Pathway: Sulfur metabolism - Clostridium botulinum B1 Okra
KEGG pathway cbb00920
Organism: Clostridium botulinum B1 Okra (Prokaryotes > Bacteria > Clostridia > Clostridium)
Derived from the reference map by orthology, which does not show that the pathway is active here.
Class: Metabolism > Energy metabolism

Sulfur is an essential element for life and the metabolism of organic sulfur compounds plays an important role in the global sulfur cycle. Sulfur occurs in various oxidation states ranging from +6 in sulfate to -2 in sulfide (H2S). Sulfate reduction can occur in both an energy consuming assimilatory pathway and an energy producing dissimilatory pathway. The assimilatory pathway, which is found in a wide range of organisms, produces reduced sulfur compounds for the biosynthesis of S-containing amino acids and does not lead to direct excretion of sulfide. In the dissimilatory pathway, which is restricted to obligatory anaerobic bacterial and archaeal lineages, sulfate (or sulfur) is the terminal electron acceptor of the respiratory chain producing large quantities of inorganic sulfide. Both pathways start from the activation of sulfate by reaction with ATP to form adenylyl sulfate (APS). In the assimilatory pathway APS is converted to 3'-phosphoadenylyl sulfate (PAPS) and then reduced to sulfite, and sulfite is further reduced to sulfide by the assimilatory sulfite reductase. In the dissimilatory pathway APS is directly reduced to sulfite, and sulfite is further reduced to sulfide by the dissimilatory sulfite reductase. The capacity for oxidation of sulfur is quite widespread among bacteria and archaea, comprising phototrophs and chemolithoautotrophs. The SOX (sulfur-oxidation) system is a well-known sulfur oxidation pathway and is found in both photosynthetic and non-photosynthetic sulfur-oxidizing bacteria. Green sulfur bacteria and purple sulfur bacteria carry out anoxygenic photosynthesis with reduced sulfur compounds such as sulfide and elemental sulfur, as well as thiosulfate (in some species with the SOX system), as the electron donor for photoautotrophic growth. In some chemolithoautotrophic sulfur oxidizers (such as Thiobacillus denitrificans), it has been suggested that dissimilatory sulfur reduction enzymes operate in the reverse direction, forming a sulfur oxidation pathway from sulfite to APS and then to sulfate.

## Cysteine biosynthesis, serine => cysteine (module M00021, complete in this genome)
(1) L-Serine => O-Acetyl-L-serine. L-Serine + Acetyl-CoA <=> O-Acetyl-L-serine + CoA (R00586, EC 2.3.1.30). Catalysed by serine O-acetyltransferase: cysE (CLD_0569).
(2) O-Acetyl-L-serine + Hydrogen sulfide => L-Cysteine. O-Acetyl-L-serine + Hydrogen sulfide <=> L-Cysteine + Acetate (R00897, EC 2.5.1.47). Catalysed by cysteine synthase: CLD_0028, cysK (CLD_0570), cysK (CLD_3390).

## Further reactions
Sulfite <=> Hydrogen sulfide. Hydrogen sulfide + 3 NADP+ + 3 H2O <=> Sulfite + 3 NADPH + 3 H+ (R00858, EC 1.8.1.2). Catalysed by anaerobic sulfite reductase subunit C: arsC (CLD_3601); anaerobic sulfite reductase subunit A: asrA (CLD_3603); anaerobic sulfite reductase subunit B: asrB (CLD_3602).
3'-Phosphoadenylyl sulfate => Adenylyl sulfate. 3'-Phosphoadenylyl sulfate + H2O <=> Adenylyl sulfate + Orthophosphate (R00508, EC 3.1.3.7). Catalysed by bifunctional oligoribonuclease and PAP phosphatase NrnA: CLD_2224.
Sulfite <=> Hydrogen sulfide. Sulfite + 3 NADH + 3 H+ <=> Hydrogen sulfide + 3 NAD+ + 3 H2O (R10146). Catalysed by anaerobic sulfite reductase subunit C: arsC; anaerobic sulfite reductase subunit A: asrA; anaerobic sulfite reductase subunit B: asrB.
Thiosulfate => Sulfite. Thiosulfate + Cyanide ion <=> Sulfite + Thiocyanate (R01931, EC 2.8.1.1). Catalysed by thiosulfate/3-mercaptopyruvate sulfurtransferase: CLD_3768.
L-Homoserine => O-Succinyl-L-homoserine. Succinyl-CoA + L-Homoserine <=> CoA + O-Succinyl-L-homoserine (R01777, EC 2.3.1.46). Catalysed by homoserine O-succinyltransferase/O-acetyltransferase: metA (CLD_2763).

## Modules complete in this genome
Cysteine biosynthesis, serine => cysteine (M00021)
